EMBL GEMs Salipaludibacillus agaradhaerens DSM 8721: Tyrosine metabolism
Organism: Salipaludibacillus agaradhaerens DSM 8721
3 reactions and 1 gene.
The model file names no subsystems; reactions are grouped by the subsystem or pathway that their identifiers have in BiGG, VMH, KEGG or MetaCyc, so a group may be only a fragment of its pathway.

1. 5 carboxymethyl 2 hydroxymuconate delta isomerase, EC 5.3.3.10
   5-Carboxymethyl-2-hydroxymuconate => 5-Carboxy-2-oxohept-3-enedioate  (cytosol)

2. 2-hydroxyhepta-2,4-diene-1,7-dioate isomerase
   2-Hydroxyhepta-2-4-dienedioate <=> 2-Oxohept-3-ene-1,7-dioate  (cytosol)
   Genes: WP_078577879.1

3. 2-oxo-hept-3-ene-1,7-dioate hydratase, EC 4.2.1.-
   H2O + 2-Oxohept-3-ene-1,7-dioate => 2,4-Dihydroxyhept-2-enedioate  (cytosol)